Fatty acid biosynthesis in Macrococcoides goetzii
Subsystem of 1891097.9 (emmamglass/ProbioticsAndWomensHealth), a genome-scale metabolic model of Macrococcoides goetzii. It holds 41 reactions and 19 genes.
The model file names no subsystems; reactions are grouped by the subsystem or pathway that their identifiers have in BiGG, VMH, KEGG or MetaCyc, so a group may be only a fragment of its pathway.
Gene identifiers with a prefix, such as macr:BHM04_03140, appear to be sequence matches in KEGG and can belong to other species.

reaction | equation | compartment | EC | gene rule | PMID
ACCOACr | H2CO3 + ATP + Acetyl-CoA -> ADP + Phosphate + H+ + Malonyl-CoA | cytosol | 6.4.1.2 | macr:BHM04_03140 or macr:BHM04_02030 or mcak:MCCS_19190 or mcak:MCCS_19200 or macr:BHM04_03145 or macr:BHM04_02035 or tbc:A0O31_00185 | -
FabD | H+ + Malonyl-CoA + ACP <-> Malonyl-acyl-carrierprotein- + CoA | cytosol | 2.3.1.39, 2.3.1.85, 2.3.1.86 | macr:BHM04_05135 | -
3-oxo-hexanoyl-[acyl-carrier protein] synthase | Butyryl-ACP + Malonyl-acyl-carrierprotein- <-> CO2 + 3-Oxohexanoyl-[acp] + ACP | cytosol | 2.3.1.179, 2.3.1.180, 2.3.1.41 | macr:BHM04_06440 | -
3-Hydroxyhexanoyl-[Acyl-Carrier Protein] Reductase | D-3-Hydroxyhexanoyl-[acp] + NADP <-> 3-Oxohexanoyl-[acp] + NADPH | cytosol | 1.1.1.100, 2.3.1.85, 2.3.1.86 | macr:BHM04_05130 or mcl:MCCL_0412 or macr:BHM04_05505 or macr:BHM04_10335 or macr:BHM04_08375 or macr:BHM04_04755 | -
3-oxoacyl-[acyl-carrier-protein] synthase | Myristoyl-ACP + Malonyl-acyl-carrierprotein- <-> CO2 + 3-oxohexadecanoyl-acp + ACP | cytosol | 2.3.1.179, 2.3.1.180, 2.3.1.41 | macr:BHM04_06440 | -
(3R)-3-Hydroxypalmitoyl-[acyl-carrier-protein]:NADP+ oxidoreductase | R-3-hydroxypalmitoyl-acyl-carrierprotein- + NADP + 2 H+ <-> 3-oxohexadecanoyl-acp + NADPH | cytosol | 1.1.1.100, 2.3.1.85, 2.3.1.86 | macr:BHM04_05130 or mcl:MCCL_0412 or macr:BHM04_05505 or macr:BHM04_10335 or macr:BHM04_08375 or macr:BHM04_04755 | -
3-oxo-decanoyl-[acyl-carrier protein] synthase | Octanoyl-ACP + Malonyl-acyl-carrierprotein- <-> CO2 + 3-oxodecanoyl-acp + ACP | cytosol | 2.3.1.179, 2.3.1.180, 2.3.1.41 | macr:BHM04_06440 | -
(3R)-3-Hydroxydecanoyl-[acyl-carrier-protein]:NADP+ oxidoreductase | (R)-3-Hydroxydecanoyl-[acyl-carrier protein] + NADP <-> 3-oxodecanoyl-acp + NADPH + H+ | cytosol | 1.1.1.100, 2.3.1.85, 2.3.1.86 | macr:BHM04_05130 or mcl:MCCL_0412 or macr:BHM04_05505 or macr:BHM04_10335 or macr:BHM04_08375 or macr:BHM04_04755 | -
Beta-Ketoacyl-Acp Synthetase | Dodecanoyl-ACP + Malonyl-acyl-carrierprotein- <-> CO2 + 3-oxotetradecanoyl-acp + ACP | cytosol | 2.3.1.179, 2.3.1.180, 2.3.1.41 | macr:BHM04_06440 | -
3-Oxo-Meristoyl-[Acyl-Carrier Protein] Reductase | HMA + NADP <-> 3-oxotetradecanoyl-acp + NADPH | cytosol | 1.1.1.100, 2.3.1.85, 2.3.1.86 | macr:BHM04_05130 or mcl:MCCL_0412 or macr:BHM04_05505 or macr:BHM04_10335 or macr:BHM04_08375 or macr:BHM04_04755 | -
3-oxo-octanoyl-[acyl-carrier protein] synthase | H+ + Hexanoyl-ACP + Malonyl-acyl-carrierprotein- <-> CO2 + 3-oxooctanoyl-acp + ACP | cytosol | 2.3.1.179, 2.3.1.180, 2.3.1.41 | macr:BHM04_06440 | -
(3R)-3-Hydroxyoctanoyl-[acyl-carrier-protein]:NADP+ oxidoreductase | (R)-3-Hydroxyoctanoyl-[acyl-carrier protein] + NADP <-> 3-oxooctanoyl-acp + NADPH + H+ | cytosol | 1.1.1.100, 2.3.1.85, 2.3.1.86 | macr:BHM04_05130 or mcl:MCCL_0412 or macr:BHM04_05505 or macr:BHM04_10335 or macr:BHM04_08375 or macr:BHM04_04755 | -
Acetoacetyl-[Acyl-Carrier Protein] Synthase | Acetyl-ACP + Malonyl-acyl-carrierprotein- <-> CO2 + Acetoacetyl-ACP + ACP | cytosol | 2.3.1.179, 2.3.1.180, 2.3.1.41 | macr:BHM04_06440 | -
(3R)-3-Hydroxybutanoyl-[acyl-carrier protein]:NADP+ oxidoreductase | (R)-3-Hydroxybutanoyl-[acyl-carrier protein] + NADP <-> Acetoacetyl-ACP + NADPH | cytosol | 1.1.1.100, 2.3.1.85, 2.3.1.86 | macr:BHM04_05130 or mcl:MCCL_0412 or macr:BHM04_05505 or macr:BHM04_10335 or macr:BHM04_08375 or macr:BHM04_04755 | -
3-oxo-dodecanoyl-[acyl-carrier protein] synthase | Decanoyl-ACP + Malonyl-acyl-carrierprotein- <-> CO2 + 3-oxododecanoyl-acp + ACP | cytosol | 2.3.1.179, 2.3.1.180, 2.3.1.41 | macr:BHM04_06440 | -
3-Oxo-Dodecanoyl-[Acyl-Carrier Protein] Reductase | D-3-Hydroxydodecanoyl-[acp] + NADP <-> 3-oxododecanoyl-acp + NADPH | cytosol | 1.1.1.100, 2.3.1.85, 2.3.1.86 | macr:BHM04_05130 or mcl:MCCL_0412 or macr:BHM04_05505 or macr:BHM04_10335 or macr:BHM04_08375 or macr:BHM04_04755 | -
3-Oxoacyl-[Acyl-Carrier-Protein] Synthase Homolog | H+ + hexadecanoyl-acp + Malonyl-acyl-carrierprotein- <-> 3-Oxostearoyl-[acp] + CO2 + ACP | cytosol | 2.3.1.-, 2.3.1.179, 2.3.1.41 | macr:BHM04_06440 | -
acetyl-CoA:[acyl-carrier-protein] S-acetyltransferase | Acetyl-CoA + ACP <-> CoA + Acetyl-ACP | cytosol | 2.3.1.179, 2.3.1.180, 2.3.1.38 | - | -
Oleoyl-[acyl-carrier-protein] hydrolase | H2O + hexadecanoyl-acp <-> Palmitate + ACP | cytosol | 2.3.1.85, 3.1.2.14 | - | -
Acyl-Coenzyme A Ligase | ATP + CoA + Palmitate -> PPi + AMP + H+ + Palmitoyl-CoA | cytosol | 6.2.1.3 | msub:BK009_08125 | -
C-acyltransferase(decarboxylating, oxoacyl- and enoyl-reducing) | Myristoyl-ACP + NAD <-> (2E)-Tetradecenoyl-[acp] + NADH + 2 H+ | cytosol | 1.3.1.9, 2.3.1.86 | sez:Sez_0408 or macr:BHM04_06325 | -
C-acyltransferase(decarboxylating, oxoacyl- and enoyl-reducing and | NADP + Myristoyl-ACP <-> NADPH + 2 H+ + (2E)-Tetradecenoyl-[acp] | cytosol | 1.3.1.10, 2.3.1.85 | macr:BHM04_06325 | -
Fatty-Acid Synthase | HMA <-> H2O + (2E)-Tetradecenoyl-[acp] | cytosol | 2.3.1.85, 2.3.1.86, 4.2.1.59 | macr:BHM04_12175 | -
Fatty-Acid Synthase | (R)-3-Hydroxyoctanoyl-[acyl-carrier protein] <-> H2O + (2E)-Octenoyl-[acp] | cytosol | 2.3.1.85, 2.3.1.86, 4.2.1.58 | macr:BHM04_12175 | -
Trans Oct-2-Enoyl-[Acp] Reductase | Octanoyl-ACP + NAD <-> (2E)-Octenoyl-[acp] + NADH + H+ | cytosol | 1.3.1.9, 2.3.1.86 | sez:Sez_0408 or macr:BHM04_06325 | -
Enoyl-[Acyl-Carrier-Protein] Reductase (Nadph) (N-C8:0) | NADPH + H+ + (2E)-Octenoyl-[acp] <-> NADP + Octanoyl-ACP | cytosol | 1.3.1.10, 1.3.1.39, 2.3.1.85 | macr:BHM04_06325 | -
Fatty-Acid Synthase | D-3-Hydroxyhexanoyl-[acp] <-> H2O + (2E)-Hexenoyl-[acp] | cytosol | 2.3.1.85, 2.3.1.86, 4.2.1.58 | macr:BHM04_12175 | -
Trans Hex-2-Enoyl-[Acp]-Reductase | Hexanoyl-ACP + NAD <-> (2E)-Hexenoyl-[acp] + NADH + H+ | cytosol | 1.3.1.9, 2.3.1.86 | sez:Sez_0408 or macr:BHM04_06325 | -
Enoyl-[Acyl-Carrier-Protein] Reductase (Nadph) (N-C6:0) | NADPH + H+ + (2E)-Hexenoyl-[acp] <-> NADP + Hexanoyl-ACP | cytosol | 1.3.1.10, 1.3.1.39, 2.3.1.85 | macr:BHM04_06325 | -
Fatty-Acid Synthase | (R)-3-Hydroxydecanoyl-[acyl-carrier protein] <-> H2O + H+ + (2E)-Decenoyl-[acp] | cytosol | 2.3.1.85, 2.3.1.86, 4.2.1.58 | macr:BHM04_12175 | -
2enoyl-acp reductase (c10:0) | Decanoyl-ACP + NAD <-> (2E)-Decenoyl-[acp] + NADH + 2 H+ | cytosol | 1.3.1.9, 2.3.1.86 | sez:Sez_0408 or macr:BHM04_06325 | -
Enoyl-[Acyl-Carrier-Protein] Reductase (Nadph) (N-C10:0) | NADPH + 2 H+ + (2E)-Decenoyl-[acp] <-> NADP + Decanoyl-ACP | cytosol | 1.3.1.10, 2.3.1.85 | macr:BHM04_06325 | -
Crotonoyl-[Acyl-Carrier-Protein] Hydratase | (R)-3-Hydroxybutanoyl-[acyl-carrier protein] <-> H2O + But-2-enoyl-[acyl-carrier protein] | cytosol | 4.2.1.58 | macr:BHM04_12175 | -
2enoyl-acp reductase (c4:0) | Butyryl-ACP + NAD <-> But-2-enoyl-[acyl-carrier protein] + NADH + 2 H+ | cytosol | 1.3.1.9, 2.3.1.86 | sez:Sez_0408 or macr:BHM04_06325 | -
Enoyl-[Acyl-Carrier-Protein] Reductase (Nadph) (N-C4:0) | NADPH + 2 H+ + But-2-enoyl-[acyl-carrier protein] <-> NADP + Butyryl-ACP | cytosol | 1.3.1.10 | macr:BHM04_06325 | -
Fatty-Acid Synthase | D-3-Hydroxydodecanoyl-[acp] <-> H2O + (2E)-Dodecenoyl-[acp] | cytosol | 2.3.1.85, 2.3.1.86, 4.2.1.58 | macr:BHM04_12175 | -
Trans Dodec-2-Enoyl-[Acp] Reductase | Dodecanoyl-ACP + NAD <-> (2E)-Dodecenoyl-[acp] + NADH + 2 H+ | cytosol | 1.3.1.9, 2.3.1.86 | sez:Sez_0408 or macr:BHM04_06325 | -
Enoyl-[Acyl-Carrier-Protein] Reductase (Nadph) (N-C12:0) | NADPH + 2 H+ + (2E)-Dodecenoyl-[acp] <-> NADP + Dodecanoyl-ACP | cytosol | 1.3.1.10, 1.3.1.39, 2.3.1.85 | macr:BHM04_06325 | -
Fatty-Acid Synthase | 2 H+ + R-3-hydroxypalmitoyl-acyl-carrierprotein- <-> H2O + (2E)-Hexadecenoyl-[acp] | cytosol | 2.3.1.85, 2.3.1.86, 4.2.1.61 | macr:BHM04_12175 | -
2enoyl-acp reductase (c16:0) | hexadecanoyl-acp + NAD <-> (2E)-Hexadecenoyl-[acp] + NADH + H+ | cytosol | 1.3.1.9, 2.3.1.86 | sez:Sez_0408 or macr:BHM04_06325 | -
Hexadecanoyl-[Acyl-Carrier Protein:Malonyl-Coa | NADPH + H+ + (2E)-Hexadecenoyl-[acp] <-> NADP + hexadecanoyl-acp | cytosol | 1.3.1.10, 2.3.1.85 | macr:BHM04_06325 | -